# misc > rhodanese

Organism: Physcomitrium patens
Source: MapMan bin assignment (MapMan 3, cosmoss V1.6)

Genes assigned to this bin (12):
- Pp1s141_8V6.1
- Pp1s15_316V6.1
- Pp1s15_316V6.2
- Pp1s161_125V6.1
- Pp1s21_222V6.1
- Pp1s245_58V6.1
- Pp1s245_58V6.2
- Pp1s297_20V6.1
- Pp1s64_210V6.1
- Pp1s72_281V6.1
- Pp1s83_150V6.1
- Pp1s83_150V6.2

Identifier: 26.23
Parent bin: misc
